AGORA2 Rhizobium leguminosarum bv phaseoli CCGM1: Vitamin B2 metabolism
Organism: Rhizobium leguminosarum bv phaseoli CCGM1
12 reactions and 13 genes.

- D-ribulose 5-phosphate(2-) => 3,4-dihydroxy-2-butanone 4-phosphate + Formate + proton in the cytosol. 3,4-Dihydroxy-2-butanone-4-phosphate synthase (EC 4.1.99.12), encoded by (RLPCCGM1_RS21285 or RLPCCGM1_RS25365) and (RLPCCGM1_RS25365 or RLPCCGM1_RS21285).
- 4-(1-D-Ribitylamino)-5-aminouracil + 3,4-dihydroxy-2-butanone 4-phosphate => 6,7-Dimethyl-8-(1-D-ribityl)lumazine + 2 Water + hydrogenphosphate in the cytosol. riboflavin synthase (EC 2.5.1.9), encoded by RLPCCGM1_RS02200 or RLPCCGM1_RS08930.
- 2 6,7-Dimethyl-8-(1-D-ribityl)lumazine => 4-(1-D-Ribitylamino)-5-aminouracil + Riboflavin in the cytosol. riboflavin synthase (EC 2.5.1.9), encoded by RLPCCGM1_RS02120.
- ATP + Riboflavin => ADP + FMN + proton in the cytosol. Riboflavin Kinase (EC 2.7.1.26), encoded by RLPCCGM1_RS20770 and RLPCCGM1_RS20770.
- ATP + FMN + proton => Flavin adenine dinucleotide oxidized + Diphosphate in the cytosol. FMN Adenylyltransferase (EC 2.7.7.2), encoded by RLPCCGM1_RS20770 and RLPCCGM1_RS20770.
- FMN + proton + Nicotinamide adenine dinucleotide - reduced => Reduced FMN + Nicotinamide adenine dinucleotide in the cytosol. FMN reductase (EC 1.5.1.29), encoded by RLPCCGM1_RS25370 or RLPCCGM1_RS32665 or RLPCCGM1_RS32450.
- GTP + 3 Water => 2,5-Diamino-6-hydroxy-4-(5-phosphoribosylamino)-pyrimidine + Formate + 2 proton + Diphosphate in the cytosol. GTP cyclohydrolase II (EC 3.5.4.25), encoded by RLPCCGM1_RS25365 or RLPCCGM1_RS21285.
- 2,5-Diamino-6-hydroxy-4-(5-phosphoribosylamino)-pyrimidine + Water + proton => 5-Amino-6-(5-phosphoribosylamino)uracil + Ammonium in the cytosol. diaminohydroxyphosphoribosylaminopyrimidine deaminase (EC 3.5.4.26), encoded by RLPCCGM1_RS02115 and RLPCCGM1_RS02115.
- 5-Amino-6-(5-phosphoribosylamino)uracil + proton + Nicotinamide adenine dinucleotide phosphate - reduced => 5-Amino-6-(5-phosphoribitylamino)uracil + Nicotinamide adenine dinucleotide phosphate in the cytosol. 5-amino-6-(5-phosphoribosylamino)uracil reductase (EC 1.1.1.193), encoded by RLPCCGM1_RS02115.
- 5-Amino-6-(5-phosphoribitylamino)uracil + Water => 4-(1-D-Ribitylamino)-5-aminouracil + hydrogenphosphate in the cytosol. pyrimidine phosphatase (EC 3.1.3.-), no gene assigned.
- ATP + GTP => AMP + Guanosine 3-diphosphate 5-triphosphate + proton in the cytosol. GTP diphosphokinase (EC 2.7.6.5), encoded by RLPCCGM1_RS01505 or RLPCCGM1_RS25625.
- Water + NMN => hydrogenphosphate + N-Ribosylnicotinamide in the cytosol. 5-Nucleotidase (dTMP) (EC 3.1.3.35, 3.1.3.5, 3.1.3.89), encoded by RLPCCGM1_RS13515.

Genes: RLPCCGM1_RS02115, RLPCCGM1_RS21285, RLPCCGM1_RS25365, RLPCCGM1_RS20770, RLPCCGM1_RS25370, RLPCCGM1_RS32665, RLPCCGM1_RS32450, RLPCCGM1_RS01505, RLPCCGM1_RS25625, RLPCCGM1_RS13515, RLPCCGM1_RS02200, RLPCCGM1_RS08930, RLPCCGM1_RS02120